Signaling pathways regulating pluripotency of stem cells - Vulpes lagopus (Arctic fox)
KEGG pathway vlg04550
Organism: Vulpes lagopus (Arctic fox) (Eukaryotes > Animals > Mammals > Carnivora)
The steps and any description are KEGG's general ones. This genome's genes are matched to them by orthology.
Class: Cellular Processes > Cellular community - eukaryotes

Pluripotent stem cells (PSCs) are basic cells with an indefinite self-renewal capacity and the potential to generate all the cell types of the three germinal layers. The types of PSCs known to date include embryonic stem (ES) and induced pluripotent stem (iPS) cells. ES cells are derived from the inner cell mass (ICM) of blastocyst-stage embryos. iPS cells are generated by reprogramming somatic cells back to pluripotent state with defined reprogramming factors, Oct4, Sox2, Klf4 and c-Myc (also known as Yamanaka factors). PSCs including ES cells and iPS cells are categorized into two groups by their morphology, gene expression profile and external signal dependence. Conventional mouse-type ES/iPS cells are called 'naive state' cells. They are mainly maintained under the control of LIF and BMP signaling. On the other hand, human-type ES/iPS cells, which are in need of Activin and FGF signaling, are termed 'primed state'. However, these signaling pathways converge towards the activation of a core transcriptional network that is similar in both groups and involves OCt4, Nanog and Sox2. The three transcription factors and their downstream target genes coordinately promote self-renewal and pluripotency.

Interactions and regulation (reference wiring, genes placed by orthology):
Key: -> activation, -| inhibition, => induced expression, =| repressed expression, --- binding, -+- dissociation, ..> indirect effect, -/- lost interaction, ... state change.
LIF -> LIFR/IL6ST
LIFR/IL6ST -> JAK1/JAK2/JAK3; GRB2; PIK3CA group (PIK3CA, PIK3CB, PIK3CD, PIK3R1, PIK3R2, 121481416 [PIK3R1_2_3])
PIK3CA group -> AKT3 group (AKT3, AKT2, AKT1, 121482375 [AKT]) (indirect effect)
GRB2 -> MAP2K1/MAP2K2 (indirect effect)
MAP2K1/MAP2K2 -> MAPK1/MAPK3 (phosphorylation)
MAPK1/MAPK3 -| TBX3
TBX3 => NANOG/121481649 [NANOG]
NANOG/121481649 [NANOG] => POU5F1
POU5F1 => SOX2
SOX2 => NANOG/121481649 [NANOG]
JAK1/JAK2/JAK3 -> STAT3
STAT3 => KLF4; MYC
KLF4 => SOX2
INHBA group (INHBA, INHBB, INHBC, INHBE) -> ACVR1B group (ACVR1B, ACVR1C, ACVR2A, ACVR2B)
ACVR1B group -> SMAD2/SMAD3
NODAL -> ACVR1B group
BMP4 -> BMPR1A group (BMPR1A, BMPR1B, ACVR1, BMPR2)
BMPR1A group -> SMAD1/SMAD5/SMAD9
BMPR1A group -| MAPK1/MAPK3; MAPK14 group (MAPK14, MAPK13, MAPK11, MAPK12) (indirect effect)
SMAD1/SMAD5/SMAD9 => DUSP9; ID1 group (ID1, ID2, ID3, ID4, 121490883 [ID2])
SMAD1/SMAD5/SMAD9 --- SMAD4
DUSP9 -| MAPK1/MAPK3
WNT1 group (WNT1, WNT2, WNT2B, WNT3, WNT3A, WNT4, WNT5B, WNT5A, WNT6, WNT7B, WNT7A, WNT8B, WNT8A, WNT9B, WNT9A, WNT10A, WNT10B, WNT11, WNT16) -> FZD2 group (FZD2, FZD3, FZD4, FZD5, FZD8, FZD6, FZD7, FZD1, FZD10, FZD9)
FZD2 group -> DVL3/DVL2/DVL1
DVL3/DVL2/DVL1 -| GSK3B
GSK3B -| CTNNB1 (phosphorylation)
CTNNB1 -| TCF3
TCF3 =| ESRRB
the complex of APC/APC2 + AXIN1/AXIN2 + CTNNB1 -> TCF7
SMAD2/SMAD3 --- SMAD4
FGF2 -> FGFR1 group (FGFR1, FGFR2, FGFR3, FGFR4)
FGFR1 group -> HRAS/KRAS/NRAS; PIK3CA group
HRAS/KRAS/NRAS -> RAF1
RAF1 -> MAP2K1/MAP2K2 (phosphorylation)
IGF1 -> IGF1R
IGF1R -> PIK3CA group
WNT1 group -> FZD2 group
GSK3B -| MYC (phosphorylation)

Genes:
LIF (121475249): leukemia inhibitory factor isoform X1 [K05419]
LIFR (121487245): leukemia inhibitory factor receptor isoform X1 [K05058]
IL6ST (121496704): interleukin-6 receptor subunit beta isoform X1 [K05060]
JAK1 (121499401): tyrosine-protein kinase JAK1 [K11217; EC 2.7.10.2]
JAK2 (121483167): tyrosine-protein kinase JAK2 isoform X1 [K04447; EC 2.7.10.2]
JAK3 (121494166): tyrosine-protein kinase JAK3 [K11218; EC 2.7.10.2]
STAT3 (121473042): signal transducer and activator of transcription 3 isoform X1 [K04692]
KLF4 (121496092): Krueppel-like factor 4 [K17846]
SOX2 (121477240): transcription factor SOX-2 [K16796]
MYC (121499098): myc proto-oncogene protein isoform X1 [K04377]
GRB2 (121473934): growth factor receptor-bound protein 2 [K04364]
MAP2K1 (121484067): dual specificity mitogen-activated protein kinase kinase 1 isoform X1 [K04368; EC 2.7.12.2]
MAP2K2 (121495470): dual specificity mitogen-activated protein kinase kinase 2 [K04369; EC 2.7.12.2]
MAPK1 (121475510): mitogen-activated protein kinase 1 [K04371; EC 2.7.11.24]
MAPK3 (121486545): mitogen-activated protein kinase 3 [K04371; EC 2.7.11.24]
PIK3CA (121477352): phosphatidylinositol 4,5-bisphosphate 3-kinase catalytic subunit alpha isoform [K00922; EC 2.7.1.153]
PIK3CB (121478805): phosphatidylinositol 4,5-bisphosphate 3-kinase catalytic subunit beta isoform [K00922; EC 2.7.1.153]
PIK3CD (121499678): phosphatidylinositol 4,5-bisphosphate 3-kinase catalytic subunit delta isoform isoform X1 [K00922; EC 2.7.1.153]
121481416: phosphoinositide-3-kinase regulatory subunit alpha/beta/delta [K02649]
PIK3R1 (121496480): phosphatidylinositol 3-kinase regulatory subunit alpha isoform X1 [K02649]
PIK3R2 (121494738): phosphatidylinositol 3-kinase regulatory subunit beta [K02649]
AKT3 (121488903): RAC-gamma serine/threonine-protein kinase isoform X1 [K04456; EC 2.7.11.1]
AKT2 (121482033): RAC-beta serine/threonine-protein kinase [K04456; EC 2.7.11.1]
121482375: LOW QUALITY PROTEIN: RAC-gamma serine/threonine-protein kinase-like [K04456; EC 2.7.11.1]
AKT1 (121493415): RAC-alpha serine/threonine-protein kinase [K04456; EC 2.7.11.1]
TBX3 (121475605): T-box transcription factor TBX3 isoform X1 [K10177]
121481649: putative homeobox protein NANOG2 [K10164]
NANOG (121479751): homeobox protein NANOG isoform X1 [K10164]
INHBA (121471299): inhibin beta A chain [K04667]
INHBB (121482115): inhibin beta B chain [K22687]
INHBC (121492009): inhibin beta C chain [K22688]
INHBE (121492008): inhibin beta E chain isoform X1 [K22689]
NODAL (121487806): nodal homolog [K04666]
ACVR1B (121479981): activin receptor type-1B isoform X1 [K13567; EC 2.7.11.30]
ACVR1C (121471362): activin receptor type-1C isoform X1 [K13568; EC 2.7.11.30]
ACVR2A (121482017): activin receptor type-2A [K04670; EC 2.7.11.30]
ACVR2B (121478737): activin receptor type-2B isoform X1 [K13596; EC 2.7.11.30]
SMAD2 (121484675): mothers against decapentaplegic homolog 2 [K04500]
SMAD3 (121482745): mothers against decapentaplegic homolog 3 isoform X1 [K23605]
BMP4 (121493806): bone morphogenetic protein 4 isoform X1 [K04662]
BMPR1A (121486306): bone morphogenetic protein receptor type-1A [K04673; EC 2.7.11.30]
BMPR1B (121493624): bone morphogenetic protein receptor type-1B isoform X1 [K13578; EC 2.7.11.30]
ACVR1 (121501474): activin receptor type-1 [K04675; EC 2.7.11.30]
BMPR2 (121480503): bone morphogenetic protein receptor type-2 isoform X1 [K04671; EC 2.7.11.30]
SMAD1 (121481168): mothers against decapentaplegic homolog 1 [K04676]
SMAD5 (121494878): mothers against decapentaplegic homolog 5 [K16790]
SMAD9 (121497378): mothers against decapentaplegic homolog 9 isoform X1 [K16791]
SMAD4 (121482063): mothers against decapentaplegic homolog 4 isoform X1 [K04501]
ID1 (121478079): DNA-binding protein inhibitor ID-1 [K04680]
ID2 (121490391): DNA-binding protein inhibitor ID-2 [K17693]
121490883: LOW QUALITY PROTEIN: DNA-binding protein inhibitor ID-2-like [K17693]
ID3 (121496514): DNA-binding protein inhibitor ID-3 [K17694]
ID4 (121500833): DNA-binding protein inhibitor ID-4 [K17695]
DUSP9 (121482328): dual specificity protein phosphatase 9 isoform X1 [K18498; EC 3.1.3.16, 3.1.3.48]
MAPK14 (121482054): mitogen-activated protein kinase 14 isoform X1 [K04441; EC 2.7.11.24]
MAPK13 (121485950): mitogen-activated protein kinase 13 isoform X1 [K04441; EC 2.7.11.24]
MAPK11 (121491672): mitogen-activated protein kinase 11 isoform X1 [K04441; EC 2.7.11.24]
MAPK12 (121491673): mitogen-activated protein kinase 12 isoform X1 [K04441; EC 2.7.11.24]
WNT1 (121480178): proto-oncogene Wnt-1 isoform X1 [K03209]
WNT2 (121474438): protein Wnt-2 isoform X1 [K00182]
WNT2B (121490731): protein Wnt-2b isoform X1 [K00182]
WNT3 (121474007): proto-oncogene Wnt-3 [K00312]
WNT3A (121474467): protein Wnt-3a [K00312]
WNT4 (121498205): protein Wnt-4 isoform X1 [K00408]
WNT5B (121479913): protein Wnt-5b isoform X1 [K00444]
WNT5A (121495641): protein Wnt-5a isoform X1 [K00444]
WNT6 (121480717): protein Wnt-6 [K00445]
WNT7B (121490476): protein Wnt-7b isoform X1 [K00572]
WNT7A (121495152): protein Wnt-7a [K00572]
WNT8B (121476849): protein Wnt-8b [K00714]
WNT8A (121495235): protein Wnt-8a [K00714]
WNT9B (121474006): protein Wnt-9b [K01064]
WNT9A (121475053): protein Wnt-9a isoform X1 [K01064]
WNT10A (121480841): protein Wnt-10a [K01357]
WNT10B (121480042): protein Wnt-10b [K01357]
WNT11 (121475935): protein Wnt-11 [K01384]
WNT16 (121474824): protein Wnt-16 [K01558]
FZD7 (121480659): frizzled-7 isoform X1 [K02432]
FZD1 (121474752): frizzled-1 [K02432]
FZD2 (121472594): frizzled-2 [K02235]
FZD3 (121498183): frizzled-3 isoform X1 [K02329]
FZD4 (121476036): frizzled-4 isoform X1 [K02354]
FZD5 (121480532): frizzled-5 [K02375]
FZD8 (121498057): frizzled-8 [K02375]
FZD6 (121498902): frizzled-6 isoform X1 [K02376]
FZD10 (121475662): frizzled-10 [K02842]
FZD9 (121486703): frizzled-9 [K02842]
DVL3 (121477470): segment polarity protein dishevelled homolog DVL-3 isoform X1 [K02353]
DVL2 (121499761): segment polarity protein dishevelled homolog DVL-2 isoform X1 [K02353]
DVL1 (121499953): segment polarity protein dishevelled homolog DVL-1 isoform X1 [K02353]
GSK3B (121489623): glycogen synthase kinase-3 beta isoform X1 [K03083; EC 2.7.11.26]
AXIN1 (121486746): axin-1 isoform X1 [K02157]
AXIN2 (121473774): axin-2 isoform X1 [K04385]
APC (121489860): adenomatous polyposis coli protein isoform X1 [K02085]
APC2 (121495587): adenomatous polyposis coli protein 2 isoform X1 [K02085]
CTNNB1 (121478755): catenin beta-1 [K02105]
TCF3 (121495597): transcription factor E2-alpha isoform X1 [K09063]
ESRRB (121493684): steroid hormone receptor ERR2 isoform X1 [K08553]
TCF7 (121495797): transcription factor 7 isoform X1 [K02620]
POU5F1 (121499434): POU domain, class 5, transcription factor 1 [K09367]
FGF2 (121493095): fibroblast growth factor 2 isoform X1 [K18497]
FGFR1 (121489119): fibroblast growth factor receptor 1 isoform X1 [K04362; EC 2.7.10.1]
FGFR2 (121484320): fibroblast growth factor receptor 2 isoform X1 [K05093; EC 2.7.10.1]
FGFR3 (121489705): fibroblast growth factor receptor 3 isoform X1 [K05094; EC 2.7.10.1]
FGFR4 (121488199): fibroblast growth factor receptor 4 [K05095; EC 2.7.10.1]
HRAS (121472124): GTPase HRas isoform X1 [K02833]
KRAS (121479900): GTPase KRas isoform X1 [K07827]
NRAS (121491321): GTPase NRas [K07828]
RAF1 (121494281): RAF proto-oncogene serine/threonine-protein kinase isoform X1 [K04366; EC 2.7.11.1]
IGF1 (121481162): insulin-like growth factor I isoform X1 [K05459]
IGF1R (121490029): insulin-like growth factor 1 receptor isoform X1 [K05087; EC 2.7.10.1]
HESX1 (121495125): homeobox expressed in ES cells 1 [K09354]
ZIC3 (121483401): zinc finger protein ZIC 3 isoform X1 [K18487]
121501620: left-right determination factor 1-like isoform X1 [K04668]
SKIL (121477479): ski-like protein isoform X1 [K18499]
SMARCAD1 (121493401): SWI/SNF-related matrix-associated actin-dependent regulator of chromatin subfamily A containing DEAD/H box 1 isoform X1 [K14439; EC 5.6.2.-]
KAT6A (121489134): histone acetyltransferase KAT6A isoform X1 [K11305; EC 2.3.1.48]
SETDB1 (121490848): histone-lysine N-methyltransferase SETDB1 isoform X1 [K11421; EC 2.1.1.366]
JARID2 (121499540): protein Jumonji isoform X1 [K11478]
REST (121473518): RE1-silencing transcription factor [K09222]
RIF1 (121481917): telomere-associated protein RIF1 isoform X1 [K11138]
PCGF1 (121491975): polycomb group RING finger protein 1 isoform X1 [K11487]
PCGF2 (121472583): polycomb group RING finger protein 2 isoform X1 [K11460]
PCGF3 (121489118): polycomb group RING finger protein 3 isoform X1 [K11488]
BMI1 (121497537): polycomb complex protein BMI-1 [K11459]
PCGF5 (121481115): polycomb group RING finger protein 5 isoform X1 [K11489]
PCGF6 (121484735): polycomb group RING finger protein 6 isoform X1 [K11470]
PAX6 (121471426): paired box protein Pax-6 isoform X1 [K08031]
MEIS1 (121491141): homeobox protein Meis1 isoform X1 [K15613]
HOXB1 (121473789): homeobox protein Hox-B1 [K09301]
HOXA1 (121474607): homeobox protein Hox-A1 isoform X1 [K09301]
HOXD1 (121501285): homeobox protein Hox-D1 [K09301]
LHX5 (121475263): LIM/homeobox protein Lhx5 [K18493]
OTX1 (121491911): homeobox protein OTX1 [K09326]
NEUROG1 (121494494): neurogenin-1 [K09081]
HAND1 (121486179): heart- and neural crest derivatives-expressed protein 1 isoform X1 [K09071]
DLX5 (121474892): homeobox protein DLX-5 [K18489]
MYF5 (121481153): myogenic factor 5 [K18484]
ONECUT1 (121484773): hepatocyte nuclear factor 6 isoform X1 [K08026]
ISL1 (121486268): insulin gene enhancer protein ISL-1 isoform X1 [K09370]
ZFHX3 (121500830): zinc finger homeobox protein 3 isoform X1 [K09378]
ESX1 (121482600): homeobox protein ESX1 [K18491]

Related pathways:
MAPK signaling pathway; PI3K-Akt signaling pathway; Wnt signaling pathway; TGF-beta signaling pathway; JAK-STAT signaling pathway
